Organism: Melaminivora suipulveris SC2-9, genome GCF_003008575.1 (Betaproteobacteria); 16 of 20 orthologous groups of one pathway present.

- PurF, Glutamine phosphoribosylpyrophosphate amidotransferase (COG0034; EC 2.4.2.14): C6568_RS15515 (WP_106684942.1, 502 aa)
- PurD, Phosphoribosylamine-glycine ligase (COG0151; EC 6.3.4.13): C6568_RS00280 (WP_106682348.1, 417 aa)
- PurN, Folate-dependent phosphoribosylglycinamide formyltransferase (COG0299; EC 2.1.2.2): C6568_RS03620 (WP_106682927.1, 207 aa)
- PurU, Formyltetrahydrofolate hydrolase (COG0788; EC 3.5.1.10): C6568_RS06900 (WP_106683447.1, 282 aa)
- PurL1, Phosphoribosylformylglycinamidine (FGAM) synthase, synthetase domain (COG0046; EC 6.3.5.3): C6568_RS01575 (WP_106682571.1, 1341 aa)
- PurL2, Phosphoribosylformylglycinamidine (FGAM) synthase, glutamine amidotransferase domain (COG0047; EC 6.3.5.3): C6568_RS01575 (WP_106682571.1, 1341 aa)
- PurM, Phosphoribosylaminoimidazole (AIR) synthetase (COG0150; EC 6.3.3.1): C6568_RS14385 (WP_106684749.1, 354 aa)
- PurK, Phosphoribosylaminoimidazole carboxylase (NCAIR synthetase) (COG0026; EC 6.3.4.18): C6568_RS10355 (WP_106684059.1, 391 aa)
- PurE, Phosphoribosylcarboxyaminoimidazole (NCAIR) mutase (COG0041; EC 5.4.99.18): C6568_RS10360 (WP_106684060.1, 164 aa)
- PurC, Phosphoribosylaminoimidazole-succinocarboxamide (SAICAR) synthase (COG0152; EC 6.3.2.6): C6568_RS10375 (WP_106684062.1, 306 aa)
- PurB, Adenylosuccinate lyase (COG0015; EC 4.3.2.2): C6568_RS10150 (WP_106684021.1, 465 aa)
- PurH, Phosphoribosylaminoimidazolecarboxamide formyltransferase (AICAR transformylase) (COG0138; EC 2.1.2.3): C6568_RS12215 (WP_106684354.1, 532 aa)
- PurA, Adenylosuccinate synthase (COG0104; EC 6.3.4.4): C6568_RS02565 (WP_106682737.1, 458 aa)
- GuaB, IMP dehydrogenase/GMP reductase (COG0516; EC 1.1.1.205): C6568_RS14020 (WP_106684690.1, 325 aa), C6568_RS15010 (WP_106684853.1, 491 aa)
- GuaA1, GMP synthase, glutamine amidotransferase domain (COG0518; EC 6.3.5.2): C6568_RS15020 (WP_106684855.1, 538 aa), C6568_RS16700 (WP_106685116.1, 518 aa)
- GuaA2, GMP synthase, PP-ATPase domain/subunit (COG0519; EC 6.3.5.2): C6568_RS15020 (WP_106684855.1, 538 aa), C6568_RS16700 (WP_106685116.1, 518 aa)
Not found in this genome: PurT (COG0027), PurS (COG1828), PurP (COG1759), PurO (COG3363)

Pathway or system: Purine biosynthesis.
